A KEGG organism pathway
Organism: Dermabacter hominis (Prokaryotes > Bacteria > Actinomycetota > Dermabacter)
Derived from the reference map by orthology, which does not show that the pathway is active here.

Reactions
Acetoacetyl-CoA + Acetyl-CoA => (S)-3-Hydroxy-3-methylglutaryl-CoA. (S)-3-Hydroxy-3-methylglutaryl-CoA + CoA <=> Acetyl-CoA + H2O + Acetoacetyl-CoA (R01978, EC 2.3.3.10). Catalysed by hydroxymethylglutaryl-CoA synthase: CYJ49_010020.
Pyruvate => Acetyl-CoA. Acetyl-CoA + Formate <=> CoA + Pyruvate (R00212, EC 2.3.1.54). Catalysed by formate C-acetyltransferase: CYJ49_003160.
Pyruvate => (S)-2-Acetolactate. (S)-2-Acetolactate + CO2 <=> 2 Pyruvate (R00226, EC 2.2.1.6). Catalysed by acetolactate synthase I/II/III large subunit: CYJ49_009920; acetolactate synthase I/III small subunit: ilvN (CYJ49_009925).
Butanal => Butanoyl-CoA. Butanal + CoA + NAD+ <=> Butanoyl-CoA + NADH + H+ (R01172, EC 1.2.1.10). Catalysed by acetaldehyde dehydrogenase / alcohol dehydrogenase: adhE (CYJ49_003460).

This pathway is Butanoate metabolism - Dermabacter hominis.
KEGG pathway dhm00650
Class: Metabolism > Carbohydrate metabolism
